One subsystem of EMBL GEMs Bacillus coagulans DSM 1 ATCC 7050, a genome-scale metabolic model of Bacillus coagulans DSM 1 ATCC 7050: 93 reactions and 101 genes.
The model file names no subsystems; reactions are grouped by the subsystem or pathway that their identifiers have in BiGG, VMH, KEGG or MetaCyc, so a group may be only a fragment of its pathway.

1. 2  hydroxymethyl phenol transport inout via proton symport
   H+ [extracellular space] + 2 Hydroxymethyl phenol [extracellular space] ⇌ H+ [cytosol] + 2 Hydroxymethyl phenol [cytosol]

2. 2 Phosphoglycolate transport inout via proton symport
   H+ [extracellular space] + 2-Phosphoglycolate [extracellular space] ⇌ 2-Phosphoglycolate [cytosol] + H+ [cytosol]

3. L arabinitol transport via passive diffusion
   L Arabinitol [extracellular space] ⇌ L Arabinitol [cytosol]

4. Agmatine/putrescine antiporter (periplasm)
   Putrescine [cytosol] + Agmatine [periplasm] ⇌ Agmatine [cytosol] + Putrescine [periplasm]
   Genes: BF29_RS01630 [WP_029141628_1] or BF29_RS08185 [WP_029141842_1]

5. L-arabinose transport via proton symport
   L-Arabinose [extracellular space] + H+ [extracellular space] ⇌ L-Arabinose [cytosol] + H+ [cytosol]
   Genes: BF29_RS15450 [WP_029142544_1]

6. Arbutin transport via PEPPyr PTS
   Phosphoenolpyruvate [cytosol] + Arbutin [extracellular space] → Arbutin 6-phosphate [cytosol] + Pyruvate [cytosol]
   Genes: BF29_RS16865 [WP_013858895_1] and ptsP [WP_029141707_1] and BF29_RS09230 [WP_029143009_1]

7. Beta Alanine transport in via proton symport
   Beta-Alanine [extracellular space] + H+ [extracellular space] → Beta-Alanine [cytosol] + H+ [cytosol]
   Genes: BF29_RS08185 [WP_029141842_1]

8. Butanesulfonate transport via ABC system
   ATP [cytosol] + H2O [cytosol] + Butanesulfonate [extracellular space] → ADP [cytosol] + H+ [cytosol] + Phosphate [cytosol] + Butanesulfonate [cytosol]

9. Cadmium transport out via ABC system, EC 3.6.3.46
   ATP [cytosol] + Cadmium [cytosol] + H2O [cytosol] → ADP [cytosol] + H+ [cytosol] + Phosphate [cytosol] + Cadmium [extracellular space]
   Genes: BF29_RS08405 [WP_014097067_1] or BF29_RS12995 [WP_029142235_1]

10. Cadminum transport out via antiport
   Cadmium [cytosol] + H+ [extracellular space] + Potassium [extracellular space] → H+ [cytosol] + Potassium [cytosol] + Cadmium [extracellular space]
   Genes: BF29_RS13305 [WP_029142802_1]

11. Cellobiose transport via PEP:Pyr PTS
   Phosphoenolpyruvate [cytosol] + Cellobiose [extracellular space] → Pyruvate [periplasm] + 6pgg c [cytosol]
   Genes: BF29_RS14550 [WP_013858446_1]

12. Choline transport via ABC system
   ATP [cytosol] + H2O [cytosol] + Choline [extracellular space] → ADP [cytosol] + Choline [cytosol] + H+ [cytosol] + Phosphate [cytosol]
   Genes: (opuFB [WP_029142243_1] and opuFA [WP_029142244_1]) or (BF29_RS14225 [WP_017552576_1] and BF29_RS14240 [WP_019720481_1] and BF29_RS14230 [WP_019720483_1] and BF29_RS14235 [WP_029142382_1])

13. Choline sulfate transport in via ABC system
   ATP [cytosol] + H2O [cytosol] + Choline sulfate [extracellular space] → ADP [cytosol] + H+ [cytosol] + Phosphate [cytosol] + Choline sulfate [cytosol]
   Genes: BF29_RS14225 [WP_017552576_1] and BF29_RS14240 [WP_019720481_1] and BF29_RS14230 [WP_019720483_1] and BF29_RS14235 [WP_029142382_1]

14. Cobalt transport via ABC system
   ATP [cytosol] + H2O [cytosol] + Co2+ [extracellular space] → ADP [cytosol] + Co2+ [cytosol] + H+ [cytosol] + Phosphate [cytosol]
   Genes: (BF29_RS14360 [WP_017552435_1] and BF29_RS14365 [WP_029142742_1]) or (BF29_RS11900 [WP_013858107_1] and BF29_RS11905 [WP_013858108_1] and BF29_RS11895 [WP_029141993_1])

15. L-carnitine transport via ABC system
   ATP [cytosol] + H2O [cytosol] + L-Carnitine [extracellular space] → ADP [cytosol] + L-Carnitine [cytosol] + H+ [cytosol] + Phosphate [cytosol]
   Genes: (opuFB [WP_029142243_1] and opuFA [WP_029142244_1]) or (BF29_RS14225 [WP_017552576_1] and BF29_RS14240 [WP_019720481_1] and BF29_RS14230 [WP_019720483_1] and BF29_RS14235 [WP_029142382_1])

16. Chromate transport out via proton antiport
   H+ [extracellular space] + Chromate [cytosol] → H+ [cytosol] + Chromate [extracellular space]
   Genes: BF29_RS16610 [WP_029141782_1] or BF29_RS16605 [WP_029141783_1]

17. D-alanine transport via proton symport
   D-Alanine [extracellular space] + H+ [extracellular space] ⇌ D-Alanine [cytosol] + H+ [cytosol]
   Genes: BF29_RS01800 [WP_029141609_1] or BF29_RS13440 [WP_035180911_1]

18. Dodecanoate transport via proton symport
   Dodecanoate (n-C12:0) [periplasm] + H+ [periplasm] → Dodecanoate (n-C12:0) [cytosol] + H+ [cytosol]

19. Dextrin transport in via proton symport
   H+ [extracellular space] + Dextrin [extracellular space] → H+ [cytosol] + Dextrin [cytosol]

20. Dipeptide transport via ABC system  cgly
   ATP [cytosol] + H2O [cytosol] + Cys-Gly [extracellular space] → ADP [cytosol] + Cys-Gly [cytosol] + H+ [cytosol] + Phosphate [cytosol]
   Genes: BF29_RS06885 [WP_013860204_1] and BF29_RS06895 [WP_013860206_1] and BF29_RS06890 [WP_017553692_1] and BF29_RS06900 [WP_029142223_1]

21. D-serine transport via proton symport
   H+ [extracellular space] + D-Serine [extracellular space] ⇌ H+ [cytosol] + D-Serine [cytosol]
   Genes: BF29_RS01800 [WP_029141609_1] or BF29_RS13440 [WP_035180911_1]

22. Ethanesulfonate transport via ABC system
   ATP [cytosol] + H2O [cytosol] + Ethanesulfonate [extracellular space] → ADP [cytosol] + H+ [cytosol] + Phosphate [cytosol] + Ethanesulfonate [cytosol]

23. Iron (II) transport via ABC system
   ATP [cytosol] + H2O [cytosol] + Fe2+ [extracellular space] → ADP [cytosol] + Fe2+ [cytosol] + H+ [cytosol] + Phosphate [cytosol]
   Genes: obgE [WP_019720853_1] or ychF [WP_029142104_1] or feoB [WP_029142595_1] or (BF29_RS02630 [WP_026104754_1] and hflX [WP_035180878_1])

24. Folate transport via proton simport
   H+ [extracellular space] + Folate [extracellular space] ⇌ H+ [cytosol] + Folate [cytosol]

25. D-fructose transport via PEP:Pyr PTS
   Phosphoenolpyruvate [cytosol] + D-Fructose [extracellular space] → D-Fructose 1-phosphate [cytosol] + Pyruvate [cytosol]
   Genes: BF29_RS08010 [WP_029141823_1] or (BF29_RS16865 [WP_013858895_1] and ptsP [WP_029141707_1] and BF29_RS08010 [WP_029141823_1])

26. Fumarate reversible transport via symport
   Fumarate [extracellular space] + H+ [extracellular space] ⇌ Fumarate [cytosol] + H+ [cytosol]
   Genes: dctA [WP_029142929_1]

27. D galactose transport in via proton symport
   D-Galactose [extracellular space] + H+ [extracellular space] → D-Galactose [cytosol] + H+ [cytosol]
   Genes: BF29_RS15450 [WP_029142544_1]

28. Galactitol transport via PEP:Pyr PTS
   Phosphoenolpyruvate [cytosol] + Galactitol [extracellular space] → Galactitol 1-phosphate [cytosol] + Pyruvate [cytosol]

29. D-glucosamine transport via PEP:Pyr PTS
   Phosphoenolpyruvate [cytosol] + D-Glucosamine [extracellular space] → D-Glucosamine 6-phosphate [cytosol] + Pyruvate [cytosol]
   Genes: BF29_RS16865 [WP_013858895_1] and ptsP [WP_029141707_1] and BF29_RS12935 [WP_029142242_1]

30. Gamma butyrobetaine transport in via ABC system
   ATP [cytosol] + H2O [cytosol] + Gamma-butyrobetaine [extracellular space] → ADP [cytosol] + Gamma-butyrobetaine [cytosol] + H+ [cytosol] + Phosphate [cytosol]
   Genes: BF29_RS14225 [WP_017552576_1] and BF29_RS14240 [WP_019720481_1] and BF29_RS14230 [WP_019720483_1] and BF29_RS14235 [WP_029142382_1]

31. D-glucose transport via ABC system, EC 3.6.3.17
   ATP [cytosol] + H2O [cytosol] + D-Glucose [extracellular space] → ADP [cytosol] + D-Glucose [cytosol] + H+ [cytosol] + Phosphate [cytosol]
   Genes: WP_013860836.1 and BF29_RS14610 [WP_029141961_1] and BF29_RS14615 [WP_029141962_1]

32. D gluconate transport via proton symport
   H+ [extracellular space] + D Gluconate [extracellular space] → H+ [cytosol] + D Gluconate [cytosol]

33. D-glucose transport via PEP:Pyr PTS
   Phosphoenolpyruvate [cytosol] + D-Glucose [extracellular space] → D-Glucose 6-phosphate [cytosol] + Pyruvate [cytosol]
   Genes: BF29_RS16865 [WP_013858895_1] and ptsP [WP_029141707_1] and BF29_RS08385 [WP_029142627_1]

34. L-glutamine transport via ABC system, EC 3.6.3.21
   ATP [cytosol] + H2O [cytosol] + L-Glutamine [extracellular space] → ADP [cytosol] + L-Glutamine [cytosol] + H+ [cytosol] + Phosphate [cytosol]
   Genes: (BF29_RS13740 [WP_013858275_1] and BF29_RS13750 [WP_029142903_1] and BF29_RS13745 [WP_029142904_1] and BF29_RS13730 [WP_029142906_1]) or (BF29_RS10780 [WP_013860859_1] and BF29_RS10770 [WP_019720100_1] and BF29_RS10775 [WP_029142988_1] and WP_029142989.1)

35. L glutamate transport via proton symport  reversible
   L-Glutamate [extracellular space] + H+ [extracellular space] ⇌ L-Glutamate [cytosol] + H+ [cytosol]
   Genes: BF29_RS07860 [WP_017553891_1] or BF29_RS08440 [WP_029142951_1]

36. Na+/glutamate symport
   L-Glutamate [extracellular space] + Sodium [extracellular space] → L-Glutamate [cytosol] + Sodium [cytosol]
   Genes: WP_013860332.1 or BF29_RS07860 [WP_017553891_1]

37. Glycine betaine transport via ABC system
   ATP [cytosol] + H2O [cytosol] + Glycine betaine [extracellular space] → ADP [cytosol] + Glycine betaine [cytosol] + H+ [cytosol] + Phosphate [cytosol]
   Genes: (opuFB [WP_029142243_1] and opuFA [WP_029142244_1]) or (BF29_RS14225 [WP_017552576_1] and BF29_RS14240 [WP_019720481_1] and BF29_RS14230 [WP_019720483_1] and BF29_RS14235 [WP_029142382_1])

38. Sn-Glycerol 3-phosphate transport via ABC system, EC 3.6.3.20
   ATP [cytosol] + H2O [cytosol] + Glycerol 3-phosphate [extracellular space] → ADP [cytosol] + Glycerol 3-phosphate [cytosol] + H+ [cytosol] + Phosphate [cytosol]
   Genes: BF29_RS10680 [WP_013860837_1] and BF29_RS10685 [WP_013860838_1] and BF29_RS10690 [WP_029143022_1]

39. Hexadecanoate transport via proton symport
   H+ [periplasm] + Hexadecanoate (n-C16:0) [periplasm] → H+ [cytosol] + Hexadecanoate (n-C16:0) [cytosol]
   Genes: BF29_RS10055 [WP_029143077_1]

40. Hexanesulfonate transport via ABC system
   ATP [cytosol] + H2O [cytosol] + Hexanesulfonate [extracellular space] → ADP [cytosol] + H+ [cytosol] + Phosphate [cytosol] + Hexanesulfonate [cytosol]

41. Mercury transport
   Hg2+ [extracellular space] ⇌ Hg2+ [cytosol]
   Genes: copZ [WP_029142726_1]

42. L histidine reversible transport via proton symport
   H+ [extracellular space] + L-Histidine [extracellular space] ⇌ H+ [cytosol] + L-Histidine [cytosol]
   Genes: BF29_RS08185 [WP_029141842_1] or BF29_RS14090 [WP_029143067_1]

43. Hydroquinone transport inout via proton symport
   H+ [extracellular space] + Hydroquinone [extracellular space] ⇌ H+ [cytosol] + Hydroquinone [cytosol]

44. L isoleucine reversible transport via proton symport
   H+ [extracellular space] + L-Isoleucine [extracellular space] ⇌ H+ [cytosol] + L-Isoleucine [cytosol]
   Genes: brnQ [WP_029141664_1]

45. Inositol transport in via proton symport
   H+ [extracellular space] + Myo-Inositol [extracellular space] ⇌ H+ [cytosol] + Myo-Inositol [cytosol]
   Genes: BF29_RS08050 [WP_029141827_1]

46. Isethionate transport via ABC system
   ATP [cytosol] + H2O [cytosol] + Isethionate [extracellular space] → ADP [cytosol] + H+ [cytosol] + Phosphate [cytosol] + Isethionate [cytosol]

47. Potassium transport via uniport (facilitated diffusion)
   Potassium [extracellular space] → Potassium [cytosol]
   Genes: BF29_RS06190 [WP_029142651_1]

48. L leucine reversible transport via proton symport
   H+ [extracellular space] + L-Leucine [extracellular space] ⇌ H+ [cytosol] + L-Leucine [cytosol]
   Genes: brnQ [WP_029141664_1]

49. L LACt3
   L-Lactate [cytosol] + H+ [extracellular space] → H+ [cytosol] + L-Lactate [extracellular space]
   Genes: BF29_RS04460 [WP_029141951_1]

50. L lysine transport out via proton antiport reversible
   L-Lysine [cytosol] + H+ [extracellular space] → H+ [cytosol] + L-Lysine [extracellular space]
   Genes: BF29_RS09400 [WP_026684643_1]

51. L malate reversible transport via proton symport
   H+ [extracellular space] + L-Malate [extracellular space] ⇌ H+ [cytosol] + L-Malate [cytosol]
   Genes: dctA [WP_029142929_1]

52. Maltose transport via ABC system, EC 3.6.3.19
   ATP [cytosol] + H2O [cytosol] + Maltose [extracellular space] → ADP [cytosol] + H+ [cytosol] + Maltose [cytosol] + Phosphate [cytosol]
   Genes: (WP_013860836.1 and BF29_RS14610 [WP_029141961_1] and BF29_RS14615 [WP_029141962_1]) or (BF29_RS09830 [WP_019720990_1] and BF29_RS09835 [WP_019720991_1] and BF29_RS09825 [WP_029142420_1])

53. MALTHPabc
   ATP [cytosol] + H2O [cytosol] + Maltoheptaose [extracellular space] → ADP [cytosol] + H+ [cytosol] + Maltoheptaose [cytosol] + Phosphate [cytosol]
   Genes: WP_013860836.1 and BF29_RS14610 [WP_029141961_1] and BF29_RS14615 [WP_029141962_1]

54. MAN1P transport inout via proton symport
   H+ [extracellular space] + D-Mannose 1-phosphate [extracellular space] ⇌ H+ [cytosol] + D-Mannose 1-phosphate [cytosol]

55. L-methionine transport via ABC system
   ATP [cytosol] + H2O [cytosol] + L-Methionine [extracellular space] → ADP [cytosol] + H+ [cytosol] + L-Methionine [cytosol] + Phosphate [cytosol]
   Genes: BF29_RS10580 [WP_013860819_1] and BF29_RS10585 [WP_017552056_1] and BF29_RS10590 [WP_019721649_1]

56. Magnesium transport via ABC system, EC 3.6.3.2
   ATP [cytosol] + H2O [cytosol] + Magnesium [extracellular space] → ADP [cytosol] + H+ [cytosol] + Magnesium [cytosol] + Phosphate [cytosol]
   Genes: BF29_RS14915 [WP_013858522_1]

57. Magnesium transport in/out via permease (no H+)
   Magnesium [extracellular space] → Magnesium [cytosol]
   Genes: corA [WP_019721260_1] or BF29_RS01635 [WP_029141627_1]

58. Manganese transport via ABC system, EC 3.6.3.35
   ATP [cytosol] + H2O [cytosol] + Mn2+ [extracellular space] → ADP [cytosol] + H+ [cytosol] + Mn2+ [cytosol] + Phosphate [cytosol]
   Genes: BF29_RS05780 [WP_029142607_1] or (BF29_RS03830 [WP_019720577_1] and BF29_RS03835 [WP_029142055_1])

59. Manganese transport in via proton symport
   H+ [extracellular space] + Mn2+ [extracellular space] → H+ [cytosol] + Mn2+ [cytosol]
   Genes: BF29_RS02470 [WP_029142674_1]

60. Nickel transport via ABC system, EC 3.6.3.24
   ATP [cytosol] + H2O [cytosol] + Nickel [extracellular space] → ADP [cytosol] + H+ [cytosol] + Nickel [cytosol] + Phosphate [cytosol]

61. Octadecenoate transport via proton symport
   H+ [periplasm] + Octadecenoate (n-C18:1) [periplasm] → H+ [cytosol] + Octadecenoate (n-C18:1) [cytosol]

62. Ornithine transport in via proton symport
   H+ [extracellular space] + L Ornithine [extracellular space] → H+ [cytosol] + L Ornithine [cytosol]
   Genes: BF29_RS13535 [WP_029142176_1]

63. L phenylalanine reversible transport via proton symport
   H+ [extracellular space] + L-Phenylalanine [extracellular space] ⇌ H+ [cytosol] + L-Phenylalanine [cytosol]
   Genes: BF29_RS08185 [WP_029141842_1]

64. Phosphate transport via ABC system, EC 3.6.3.27
   ATP [cytosol] + H2O [cytosol] + Phosphate [extracellular space] → ADP [cytosol] + H+ [cytosol] + 2 Phosphate [cytosol]
   Genes: pstB [WP_029142694_1] or (WP_029142695.1 and pstA [WP_029142696_1] and WP_029142697.1 and BF29_RS15670 [WP_029142698_1])

65. Phosphate transport in/out via three Na+ symporter
   3 Sodium [extracellular space] + Phosphate [extracellular space] → 3 Sodium [cytosol] + Phosphate [cytosol]
   Genes: BF29_RS03975 [WP_019720554_1]

66. L-proline transport via ABC system
   ATP [cytosol] + H2O [cytosol] + L-Proline [extracellular space] → ADP [cytosol] + H+ [cytosol] + Phosphate [cytosol] + L-Proline [cytosol]
   Genes: opuFB [WP_029142243_1] and opuFA [WP_029142244_1]

67. Raffinose transport in via proton symport
   H+ [extracellular space] + Raffinose [extracellular space] → H+ [cytosol] + Raffinose [cytosol]

68. D-ribose transport via ABC system, EC 3.6.3.17
   ATP [cytosol] + H2O [cytosol] + D-Ribose [extracellular space] → ADP [cytosol] + H+ [cytosol] + Phosphate [cytosol] + D-Ribose [cytosol]
   Genes: WP_013860836.1 and BF29_RS14610 [WP_029141961_1] and BF29_RS14615 [WP_029141962_1]

69. Riboflavin transport in via proton symport
   H+ [extracellular space] + Riboflavin [extracellular space] → H+ [cytosol] + Riboflavin [cytosol]
   Genes: BF29_RS03220 [WP_029142093_1]

70. Salicin transport via PEP:Pyr PTS
   Phosphoenolpyruvate [cytosol] + Salicin [extracellular space] → Pyruvate [cytosol] + Salicin 6-phosphate [cytosol]
   Genes: BF29_RS16865 [WP_013858895_1] and ptsP [WP_029141707_1] and BF29_RS09230 [WP_029143009_1]

71. L serine reversible transport via proton symport
   H+ [extracellular space] + L-Serine [extracellular space] ⇌ H+ [cytosol] + L-Serine [cytosol]
   Genes: BF29_RS01800 [WP_029141609_1] or BF29_RS13440 [WP_035180911_1]

72. Spermidine transport via ABC system, EC 3.6.3.31
   ATP [cytosol] + H2O [cytosol] + Spermidine [extracellular space] → ADP [cytosol] + H+ [cytosol] + Phosphate [cytosol] + Spermidine [cytosol]
   Genes: BF29_RS13475 [WP_017553709_1] and BF29_RS13485 [WP_017553711_1] and BF29_RS13480 [WP_019720133_1] and BF29_RS13490 [WP_019720134_1]

73. Sulfur diffusion
   Sulfur [extracellular space] ⇌ Sulfur [cytosol]
   Genes: none (spontaneous)

74. Sucrose transport via PEP:Pyr PTS
   Phosphoenolpyruvate [cytosol] + Sucrose [extracellular space] → Pyruvate [cytosol] + Sucrose 6-phosphate [cytosol]
   Genes: BF29_RS16865 [WP_013858895_1] and ptsP [WP_029141707_1] and BF29_RS07275 [WP_029143028_1]

75. Sulfoacetate transport via ABC system
   ATP [cytosol] + H2O [cytosol] + Sulfoacetate [extracellular space] → ADP [cytosol] + H+ [cytosol] + Phosphate [cytosol] + Sulfoacetate [cytosol]

76. Thiamine transport via ABC system
   ATP [cytosol] + H2O [cytosol] + Thiamin [extracellular space] → ADP [cytosol] + H+ [cytosol] + Phosphate [cytosol] + Thiamin [cytosol]

77. Trehalose  transport via ABC system
   ATP [cytosol] + H2O [cytosol] + Trehalose [extracellular space] → ADP [cytosol] + H+ [cytosol] + Phosphate [cytosol] + Trehalose [cytosol]
   Genes: WP_013860836.1 and BF29_RS14610 [WP_029141961_1] and BF29_RS14615 [WP_029141962_1]

78. Trehalose transport via PEP:Pyr PTS, EC 2.7.1.69
   Phosphoenolpyruvate [cytosol] + Trehalose [extracellular space] → Pyruvate [cytosol] + Alpha,alpha'-Trehalose 6-phosphate [cytosol]
   Genes: BF29_RS16865 [WP_013858895_1] and ptsP [WP_029141707_1] and treP [WP_029142241_1]

79. L tryptophan reversible transport via proton symport
   H+ [extracellular space] + L-Tryptophan [extracellular space] ⇌ H+ [cytosol] + L-Tryptophan [cytosol]
   Genes: BF29_RS16025 [WP_029141747_1] or BF29_RS08185 [WP_029141842_1]

80. L tyrosine reversible transport via proton symport
   H+ [extracellular space] + L-Tyrosine [extracellular space] ⇌ H+ [cytosol] + L-Tyrosine [cytosol]
   Genes: BF29_RS08185 [WP_029141842_1]

81. Uracil transport in via proton symport
   H+ [extracellular space] + Uracil [extracellular space] → H+ [cytosol] + Uracil [cytosol]
   Genes: uraA [WP_017553492_1]

82. Urate permease
   H+ [extracellular space] + Urate [extracellular space] ⇌ H+ [cytosol] + Urate [cytosol]
   Genes: BF29_RS02815 [WP_029141489_1] or BF29_RS08200 [WP_029141844_1]

83. L valine reversible transport via proton symport
   H+ [extracellular space] + L-Valine [extracellular space] ⇌ H+ [cytosol] + L-Valine [cytosol]
   Genes: brnQ [WP_029141664_1]

84. Xanthine transport in via proton symport
   H+ [extracellular space] + Xanthine [extracellular space] → H+ [cytosol] + Xanthine [cytosol]
   Genes: BF29_RS02815 [WP_029141489_1]

85. Calcium efflux  via ABC system, EC 3.6.3, 3.6.3.8
   ATP [cytosol] + Calcium [cytosol] + H2O [cytosol] → ADP [cytosol] + H+ [cytosol] + Phosphate [cytosol] + Calcium [extracellular space]
   Genes: BF29_RS00535 [WP_029142529_1]

86. Calcium transport inout via proton antiporter
   Calcium [cytosol] + H+ [extracellular space] ⇌ H+ [cytosol] + Calcium [extracellular space]
   Genes: cax [WP_029142841_1]

87. Citrate transport in via Ca complex
   Calcium [extracellular space] + Citrate [extracellular space] + H+ [extracellular space] → Calcium [cytosol] + Citrate [cytosol] + H+ [cytosol]
   Genes: WP_080588399.1

88. Copper transport via ABC system, EC 3.6.3.4
   ATP [cytosol] + H2O [cytosol] + Cu2+ [extracellular space] → ADP [cytosol] + Cu2+ [cytosol] + H+ [cytosol] + Phosphate [cytosol]

89. Copper export via ATPase, EC 3.6.3.4
   ATP [cytosol] + Cu2+ [cytosol] + H2O [cytosol] → ADP [cytosol] + H+ [cytosol] + Phosphate [cytosol] + Cu2+ [extracellular space]
   Genes: BF29_RS13000 [WP_017553182_1] or BF29_RS05980 [WP_029142727_1] or BF29_RS08500 [WP_029143091_1]

90. Nitrite transport in via proton symport, reversible
   H+ [extracellular space] + Nitrite [extracellular space] ⇌ H+ [cytosol] + Nitrite [cytosol]
   Genes: BF29_RS07040 [WP_029142794_1]

91. Nitrite transport out via proton antiport
   Nitrite [cytosol] + H+ [extracellular space] → H+ [cytosol] + Nitrite [extracellular space]
   Genes: BF29_RS07040 [WP_029142794_1]

92. Zinc transport out via antiport
   Zinc [cytosol] + H+ [extracellular space] + Potassium [extracellular space] → H+ [cytosol] + Potassium [cytosol] + Zinc [extracellular space]
   Genes: BF29_RS13305 [WP_029142802_1]

93. Zinc transport via ABC system, EC 3.6.3.5
   ATP [cytosol] + H2O [cytosol] + Zinc [extracellular space] → ADP [cytosol] + H+ [cytosol] + Phosphate [cytosol] + Zinc [cytosol]
   Genes: BF29_RS05780 [WP_029142607_1] or (BF29_RS03830 [WP_019720577_1] and BF29_RS03835 [WP_029142055_1])

Subsystem: Transport